Organism: Rhodovulum strictum. Proteins placed by automatic annotation (unreviewed entries).

Sub-pathway: D-ribose 5-phosphate from beta-D-ribopyranose
Step 2 of 2: ribokinase (EC 2.7.1.15). Genes: rbsK (GH815_02590, A0A844BB30)
  D-ribose + ATP = D-ribose 5-phosphate + ADP + H(+) [RHEA:13697]

Pathway: D-ribose degradation (carbohydrate metabolism) in Rhodovulum strictum.
